Organism: Eragrostis curvula
Source: MapMan bin assignment (PLAZA 5.0)

Adaptor protein (2):
EJB05_17321, EJB05_41113

Regulatory protein (2):
EJB05_32745, EJB05_50426

Uncoating protein (9):
EJB05_01223, EJB05_07692, EJB05_26033, EJB05_26044, EJB05_30544, EJB05_36360, EJB05_36369, EJB05_51953, EJB05_51968

MapMan bin: Vesicle trafficking > post-Golgi trafficking > clathrin coated vesicle (CCV) machinery > CCV accessory factor activities
Identifier: 22.3.1.8
Parent bin: Vesicle trafficking > post-Golgi trafficking > clathrin coated vesicle (CCV) machinery
Child terms with annotated genes: Vesicle trafficking > post-Golgi trafficking > clathrin coated vesicle (CCV) machinery > CCV accessory factor activities > adaptor protein (ECA1/2) (2); Vesicle trafficking > post-Golgi trafficking > clathrin coated vesicle (CCV) machinery > CCV accessory factor activities > regulatory protein (MTV1) (2); Vesicle trafficking > post-Golgi trafficking > clathrin coated vesicle (CCV) machinery > CCV accessory factor activities > clathrin uncoating protein (AUL) (9)
